Organism: Pseudomonas leptonychotis. Proteins placed by automatic annotation (unreviewed entries).

Member: GDP-mannose 6-dehydrogenase (EC 1.1.1.132). Genes: D8779_02660 (A0A4T2A0T2)
  GDP-alpha-D-mannose + 2 NAD(+) + H2O = GDP-alpha-D-mannuronate + 2 NADH + 3 H(+) [RHEA:21728]
Member: mannuronan 5-epimerase (EC 5.1.3.37). Genes: D8779_14555 (A0A4T1ZSZ3), D8779_02685 (A0A4V4R8D1)
  [(1->4)-beta-D-mannuronosyl](n) = [alginate](n) [RHEA:45572]
Other members. Genes: D8779_18070 (A0A4T1ZT88), D8779_18075 (A0A4T1ZVC0), D8779_18065 (A0A4T1ZWF8), D8779_02690 (A0A4T1ZYJ8), D8779_02700 (A0A4T1ZZE2), D8779_02710 (A0A4T2A0U1), D8779_02705 (A0A4T2A1M3)

Pathway: alginate biosynthesis (glycan biosynthesis) in Pseudomonas leptonychotis.
